Cell wall organisation > hemicellulose > xyloglucan > modification and degradation > 1,2-alpha-fucosidase
Ananas comosus, MapMan bin assignment (PLAZA 5.0)

Identifier: 21.2.1.2.3
Parent bin: Cell wall organisation > hemicellulose > xyloglucan > modification and degradation

Genes assigned to this bin (1):
- LOC109721717 (alpha-L-fucosidase 2)
